Pathway: Naphthalene degradation - Entomoplasma freundtii
KEGG pathway efr00626
Organism: Entomoplasma freundtii (Prokaryotes > Bacteria > Mycoplasmatota > Entomoplasma)
Genes are placed on KEGG's reference pathway by orthology. The organism may not use every step.
Class: Metabolism > Xenobiotics biodegradation and metabolism

Reactions
- 1-Hydroxymethylnaphthalene => 1-Naphthaldehyde. 1-Hydroxymethylnaphthalene + NAD+ <=> 1-Naphthaldehyde + NADH + H+ (R06917, EC 1.1.1.1). Catalysed by alcohol dehydrogenase, propanol-preferring: EFREU_v1c04100.
- (2-Naphthyl)methanol => 2-Naphthaldehyde. (2-Naphthyl)methanol + NAD+ <=> 2-Naphthaldehyde + NADH + H+ (R06927, EC 1.1.1.1). Catalysed by alcohol dehydrogenase, propanol-preferring: EFREU_v1c04100.
